AGORA2 Lactobacillus ruminis ERR2221165: Alanine and aspartate metabolism
Organism: Lactobacillus ruminis ERR2221165
8 reactions and 11 genes.
Reactions are grouped by the subsystem they have in other AGORA2 strains.

1. Alanine Racemase (ALAR), EC 5.1.1.1
   L-alanine <=> D-alanine  (cytoplasm)
   Genes: ERR2221165.contigs.RAST.CDS.615

2. D-alanine--D-alanine ligase (EC 6.3.2.4) (ALAALA)
   2 D-alanine + ATP => ADP + D-Alanyl-D-alanine + H+ + phosphate  (cytoplasm)

3. Argininosuccinate Lyase (ARGSL), EC 4.3.2.1
   N(omega)-(L-Arginino)succinate <=> L-arginine + Fumarate  (cytoplasm)
   Genes: ERR2221165.contigs.RAST.CDS.1095

4. Argininosuccinate Synthase (ARGSS), EC 6.3.4.5
   L-aspartate + ATP + L-citrulline => AMP + N(omega)-(L-Arginino)succinate + H+ + Diphosphate  (cytoplasm)
   Genes: ERR2221165.contigs.RAST.CDS.1094

5. Asparagine Synthase (Glutamine-Hydrolysing) (ASNS1), EC 6.3.5.4
   L-aspartate + ATP + L-glutamine + H2O => AMP + L-asparagine + L-glutamate + H+ + Diphosphate  (cytoplasm)
   Genes: ERR2221165.contigs.RAST.CDS.457 or ERR2221165.contigs.RAST.CDS.549

6. L-Asparagine Amidohydrolase / Cyanoamino Acid Metabolism / Nitrogen Metabolism Ec:3.5.1.1 Ec:3.5.1.38 (r0127)
   L-asparagine + H2O => L-aspartate + Ammonium  (cytoplasm)
   Genes: ERR2221165.contigs.RAST.CDS.719

7. L-aspartase (ASPT), EC 4.3.1.1
   L-aspartate => Fumarate + Ammonium  (cytoplasm)
   Genes: ERR2221165.contigs.RAST.CDS.2035

8. Aspartate Transaminase (ASPTA), EC 2.6.1.1
   2-Oxoglutarate + L-aspartate <=> L-glutamate + Oxaloacetate  (cytoplasm)
   Genes: ERR2221165.contigs.RAST.CDS.2146 or ERR2221165.contigs.RAST.CDS.2118 or ERR2221165.contigs.RAST.CDS.422 or ERR2221165.contigs.RAST.CDS.1457